Path2Models BMID000000142552: Glycosphingolipid biosynthesis - globo series
Organism: Verticillium albo-atrum (strain VaMs.102 / ATCC MYA-4576 / FGSC 10136)
2 reactions and 5 genes.
The model assigns no subsystems; reactions are grouped by the KEGG pathway of their KEGG reaction, so a group may be only a fragment of its pathway. Arrows are two-way because the pipeline did not curate directions.

1. Trihexosylceramide N-acetylhexosaminohydrolase (MNXR15589_i), EC 3.2.1.52
   H2O + N-acetyl-beta-D-galactosaminyl-(1->3)-alpha-D-galactosyl-(1->4)-beta-D-galactosyl-(1->4)-beta-D-glucosyl-(1<->1)-ceramide ⇌ N-acetyl-D-galactosamine + alpha-D-galactosyl-(1->4)-beta-D-galactosyl-(1->4)-D-glucosyl-(1<->1)-ceramide  (intracellular)
   Genes: VDBG_04943

2. Trihexosylceramide galactohydrolase (MNXR35875_i), EC 3.2.1.22, 3.2.1.47
   lactosyl-N-acylsphingosine + D-galactopyranose ⇌ H2O + alpha-D-galactosyl-(1->4)-beta-D-galactosyl-(1->4)-D-glucosyl-(1<->1)-ceramide  (intracellular)
   Genes: VDBG_05826 or VDBG_06077 or VDBG_07651 or VDBG_09523

Genes: VDBG_04943, VDBG_05826, VDBG_06077, VDBG_07651, VDBG_09523